Organism: Corynebacterium poyangense. Proteins placed by automatic annotation (unreviewed entries).

Sub-pathway: (S)-dihydroorotate from bicarbonate
Step 1 of 3: carbamoyl-phosphate synthase (glutamine-hydrolyzing) (EC 6.3.5.5); glutaminase (EC 3.5.1.2). Genes: carA (GP475_06330, A0A7H0SSB4)
  hydrogencarbonate + L-glutamine + 2 ATP + H2O = carbamoyl phosphate + L-glutamate + 2 ADP + phosphate + 2 H(+) [RHEA:18633]
  L-glutamine + H2O = L-glutamate + NH4(+) [RHEA:15889]
Step 1 of 3: carbamoyl-phosphate synthase (glutamine-hydrolyzing) (EC 6.3.5.5); carbamoyl-phosphate synthase (ammonia) (EC 6.3.4.16). Genes: carB (GP475_06325, A0A7H0SP23)
  hydrogencarbonate + L-glutamine + 2 ATP + H2O = carbamoyl phosphate + L-glutamate + 2 ADP + phosphate + 2 H(+) [RHEA:18633]
  hydrogencarbonate + NH4(+) + 2 ATP = carbamoyl phosphate + 2 ADP + phosphate + 2 H(+) [RHEA:18029]
Step 2 of 3: aspartate carbamoyltransferase (EC 2.1.3.2). Genes: pyrB (GP475_06340, A0A7H0SP25)
  carbamoyl phosphate + L-aspartate = N-carbamoyl-L-aspartate + phosphate + H(+) [RHEA:20013]
Step 3 of 3: dihydroorotase (EC 3.5.2.3). Genes: pyrC (GP475_06335, A0A7H0SP24)
  (S)-dihydroorotate + H2O = N-carbamoyl-L-aspartate + H(+) [RHEA:24296]

Sub-pathway: orotate from (S)-dihydroorotate (quinone route)
Step 1 of 1: dihydroorotate dehydrogenase (quinone) (EC 1.3.5.2). Genes: pyrD (GP475_05980, A0A7H0SNW3)
  (S)-dihydroorotate + a quinone = orotate + a quinol [RHEA:30187]

Sub-pathway: UMP from orotate
Step 1 of 2: orotate phosphoribosyltransferase (EC 2.4.2.10). Genes: pyrE (GP475_11115, A0A7H0SRE5)
  orotidine 5'-phosphate + diphosphate = orotate + 5-phospho-alpha-D-ribose 1-diphosphate [RHEA:10380]
Step 2 of 2: orotidine-5'-phosphate decarboxylase (EC 4.1.1.23). Genes: pyrF (GP475_06320, A0A7H0SP22)
  orotidine 5'-phosphate + H(+) = UMP + CO2 [RHEA:11596]

Pathway: UMP biosynthesis via de novo pathway (pyrimidine metabolism) in Corynebacterium poyangense.
